# Immunodeficiency 83

Organism: Mus musculus
Source: Rat Genome Database disease ontology annotations
Evidence codes: ISO sequence orthology

Characterized primarily by increased susceptibility to viral infections. Caused by homozygous, compound heterozygous, or heterozygous mutation in the TLR3 gene on chromosome 4q35. (OMIM)

Genes annotated directly (1):
- Tlr3 (toll-like receptor 3): ISO from ClinVar PMID:17872438 | susceptibility, ISO from OMIM

Identifier: DOID:9009130
Synonyms: encephalopathy, acute, infection-induced, susceptibility to, 2; HERPES SIMPLEX ENCEPHALITIS, SUSCEPTIBILITY TO, 2; IIAE2; IMD83; Immunodeficiency 83, susceptibility to viral infections; PNEUMONITIS, INFECTION (VIRAL)-INDUCED, SUSCEPTIBILITY TO
Parent terms: is a primary immunodeficiency disease; is a Herpes Simplex Encephalitis
